Pathway: Pentose and glucuronate interconversions - Encephalitozoon cuniculi
KEGG pathway ecu00040
Organism: Encephalitozoon cuniculi (Eukaryotes > Fungi > Fungi incertae sedis > Microsporidia)
The steps and any description are KEGG's general ones. This genome's genes are matched to them by orthology.
Class: Metabolism > Carbohydrate metabolism

Reactions
  D-Glucose 1-phosphate => UDP-glucose. UTP + D-Glucose 1-phosphate <=> Diphosphate + UDP-glucose (R00289, EC 2.7.7.9). Catalysed by UTP--glucose-1-phosphate uridylyltransferase: ECU03_0280.
  Xylitol <=> D-Xylose. Xylitol + NADP+ <=> D-Xylose + NADPH + H+ (R01431, EC 1.1.1.21). Catalysed by aldehyde reductase: ECU01_0970.
  D-Ribulose 5-phosphate <=> D-Xylulose 5-phosphate (R01529, EC 5.1.3.1). Catalysed by ribulose-phosphate 3-epimerase: ECU06_1040.
  L-Arabitol <=> L-Arabinose. L-Arabitol + NAD+ <=> L-Arabinose + NADH + H+ (R01758, EC 1.1.1.21). Catalysed by aldehyde reductase: ECU01_0970.
  L-Arabitol <=> L-Arabinose. L-Arabitol + NADP+ <=> L-Arabinose + NADPH + H+ (R01759, EC 1.1.1.21). Catalysed by aldehyde reductase: ECU01_0970.
